GAB1 signalosome

Organism: Rattus norvegicus
Source: Reactome R-RNO-180292

Inferred computationally, by protein orthology, from the curated human pathway; names of forms and residue numbers follow that pathway's proteins.

PMID: 15550174

Part of: Signaling by EGFR

Steps in order:

1. Binding of GRB2 to GAB1
Inputs: GRB2-1 + GAB1
Outputs: GRB2:GAB1
Location: cytosol
Where:
  GRB2:GAB1 = complex of GRB2-1, GAB1
PMID: 12766170, 10913131
Followed by: step 6, step 2
Leads on, in another pathway, to: Binding of PIK3 regulatory alpha subunit to GRB2:GAB1 (in PI-3K cascade:FGFR1)

2. GRB2:GAB1 binds to phosphorylated EGFR
Inputs: GRB2:GAB1,GRB2:GAB1:PIP3 [cytosol] + EGF-like ligands:p-6Y EGFR dimer [plasma membrane]
Outputs: EGF-like ligands:p-6Y-EGFR:GRB2:GAB1 [plasma membrane]
Where:
  GRB2:GAB1,GRB2:GAB1:PIP3 = any of GRB2:GAB1, GRB2:GAB1:PIP3
  GRB2:GAB1:PIP3 = complex of PIP3, GRB2:GAB1
  PIP3 = 1-phosphatidyl-1D-myo-inositol 3,4,5-trisphosphate(7-)
  EGF-like ligands:p-6Y EGFR dimer = complex of 2 p-6Y-EGFR (Egfr), 2 EGF-like ligands
  p-6Y-EGFR (Egfr): with O4'-phospho-L-tyrosine at 1016, O4'-phospho-L-tyrosine at 1069, O4'-phospho-L-tyrosine at 1092, O4'-phospho-L-tyrosine at 1110, O4'-phospho-L-tyrosine at 1172, O4'-phospho-L-tyrosine at 1197
  EGF-like ligands = any of EGF, TGFA(40-89), AREG, BTC(32-111), EREG(63-108), HBEGF(63-148)
  EGF-like ligands:p-6Y-EGFR:GRB2:GAB1 = complex of GRB2:GAB1,GRB2:GAB1:PIP3, EGF-like ligands:p-6Y EGFR dimer
PMID: 9356464
Follows, from another pathway: EGFR autophosphorylation (in Signaling by EGFR); Phosphorylation of EGFR by SRC kinase (in Signaling by EGFR)
Followed by: step 3

3. GAB1 phosphorylation by EGFR kinase
Inputs: 5 ATP [cytosol] + EGF-like ligands:p-6Y-EGFR:GRB2:GAB1 [plasma membrane]
Outputs: EGF-like ligands:p-6Y-EGFR:GRB2:p-5Y-GAB1 [plasma membrane] + 5 ADP [cytosol]
Catalyst: EGF-like ligands:p-6Y-EGFR:GRB2:GAB1 [plasma membrane], transmembrane receptor protein tyrosine kinase activity (active unit: p-6Y-EGFR (Egfr)) (EC 2.7.10.1)
Where:
  EGF-like ligands:p-6Y-EGFR:GRB2:p-5Y-GAB1 = complex of GRB2:p-5Y-GAB1,GRB2:p-5Y-GAB1:PIP3, EGF-like ligands:p-6Y EGFR dimer
  GRB2:p-5Y-GAB1,GRB2:p-5Y-GAB1:PIP3 = any of GRB2:Phospho-GAB1, GRB2:p-5Y-GAB1:PIP3
  GRB2:Phospho-GAB1 = complex of GRB2-1, phospho-Gab1 {O4'-phospho-L-tyrosine at 627, O4'-phospho-L-tyrosine at 659, O4'-phospho-L-tyrosine at 447, O4'-phospho-L-tyrosine at 472, O4'-phospho-L-tyrosine at 589}
  GRB2:p-5Y-GAB1:PIP3 = complex of PIP3, GRB2:Phospho-GAB1
PMID: 15231819, 9890893
Followed by: step 7, step 4

4. PI3K binds to EGF:EGFR:GRB2:GAB1
Inputs: EGF-like ligands:p-6Y-EGFR:GRB2:p-5Y-GAB1 [plasma membrane] + PIK3CA:PIK3R1 [cytosol]
Outputs: EGF-like ligands:p-6Y-EGFR:GRB2:p-5Y-GAB1:PI3K [plasma membrane]
Where:
  PIK3CA:PIK3R1 = complex of PIK3R1, PIK3CA
  EGF-like ligands:p-6Y-EGFR:GRB2:p-5Y-GAB1:PI3K = complex of EGF-like ligands:p-6Y-EGFR:GRB2:p-5Y-GAB1, PIK3CA:PIK3R1
PMID: 10648629, 21827948, 19805105, 11606067
Followed by: step 5
Leads on, in another pathway, to: PI3K phosphorylates PIP2 to PIP3 (in PI3K/AKT Signaling)

5. PI3K converts phosphatidylinositol-4,5-bisphosphate (PIP2) to phosphatidylinositol-3,4,5-trisphosphate (PIP3)
Inputs: ATP [cytosol] + PIP2 [plasma membrane]
Outputs: PIP3 [plasma membrane] + ADP [cytosol]
Catalyst: EGF-like ligands:p-6Y-EGFR:GRB2:p-5Y-GAB1:PI3K [plasma membrane], 1-phosphatidylinositol-4,5-bisphosphate 3-kinase activity (active unit: PIK3CA) (EC 2.7.1.153)
Where:
  PIP2 = 1-phosphatidyl-1D-myo-inositol 4,5-bisphosphate(5-)
PMID: 10648629
Followed by: step 6

6. GAB1 binds phosphatidylinositol-3,4,5-trisphosphate
Inputs: PIP3 [plasma membrane] + GRB2:GAB1 [cytosol]
Outputs: GRB2:GAB1:PIP3 [plasma membrane]
PMID: 10648629
Followed by: step 2

7. Activation of SHP2 through the binding to phospho-Gab1
Inputs: EGF-like ligands:p-6Y-EGFR:GRB2:p-5Y-GAB1 [plasma membrane] + PTPN11 [cytosol]
Outputs: EGF-like ligands:p-6Y-EGFR:GRB2:p-5Y-GAB1:SHP2 [plasma membrane]
Where:
  EGF-like ligands:p-6Y-EGFR:GRB2:p-5Y-GAB1:SHP2 = complex of EGF-like ligands:p-6Y-EGFR:GRB2:p-5Y-GAB1, PTPN11
PMID: 14701753, 11323411
Followed by: step 8, step 11, step 9, step 10

8. Dephosphorylation of PAG by SHP2
Inputs: phospho-Pag1 [plasma membrane] + H2O [cytosol]
Outputs: PAG1 [plasma membrane] + Pi [cytosol]
Catalyst: EGF-like ligands:p-6Y-EGFR:GRB2:p-5Y-GAB1:SHP2 [plasma membrane], non-membrane spanning protein tyrosine phosphatase activity (active unit: PTPN11) (EC 3.1.3.48)
Where:
  phospho-Pag1: with O4'-phospho-L-tyrosine at 317
PMID: 14967142
Followed by: step 9

9. Sustained activation of SRC kinase by SHP2
Inputs: p-Y-PXN:CSK:MyrG,p-Y530-SRC [plasma membrane] + H2O [cytosol]
Outputs: CSK [plasma membrane] + PXN:MyrG-SRC [plasma membrane] + Pi [cytosol]
Catalyst: EGF-like ligands:p-6Y-EGFR:GRB2:p-5Y-GAB1:SHP2 [plasma membrane], non-membrane spanning protein tyrosine phosphatase activity (active unit: PTPN11) (EC 3.1.3.48)
Where:
  p-Y-PXN:CSK:MyrG,p-Y530-SRC = complex of phospho-MyrG,p-Y530-SRC (Src), phospho-Pxn {O4'-phospho-L-tyrosine}, CSK
  phospho-MyrG,p-Y530-SRC (Src): with O4'-phospho-L-tyrosine at 530, N-myristoylglycine at 2
  PXN:MyrG-SRC = complex of PXN, MyrG-SRC (Src)
  MyrG-SRC (Src): with N-myristoylglycine at 2
PMID: 15574420, 14665621

10. Dephosphorylation of Gab1 by SHP2
Inputs: EGF-like ligands:p-6Y-EGFR:GRB2:p-5Y-GAB1:SHP2 [plasma membrane] + 3 H2O [cytosol]
Outputs: EGF-like ligands:p-6Y-EGFR:GRB2:p-Y627,659-GAB1:SHP2 [plasma membrane] + 3 Pi [cytosol]
Catalyst: EGF-like ligands:p-6Y-EGFR:GRB2:p-5Y-GAB1:SHP2 [plasma membrane], non-membrane spanning protein tyrosine phosphatase activity (active unit: PTPN11) (EC 3.1.3.48)
Where:
  EGF-like ligands:p-6Y-EGFR:GRB2:p-Y627,659-GAB1:SHP2 = complex of EGF-like ligands:p-6Y EGFR dimer, PTPN11, GRB2:p-Y627,Y659-GAB1,GRB2:p-Y627,Y659-GAB1:PIP3
  GRB2:p-Y627,Y659-GAB1,GRB2:p-Y627,Y659-GAB1:PIP3 = any of GRB2:Phospho-GAB1(partially dephosphorylated), GRB2:p-GAB1(partially dephosphorylated):PIP3
  GRB2:Phospho-GAB1(partially dephosphorylated) = complex of GRB2-1, phospho-Gab1 {O4'-phospho-L-tyrosine at 627, O4'-phospho-L-tyrosine at 659}
  GRB2:p-GAB1(partially dephosphorylated):PIP3 = complex of PIP3, GRB2:Phospho-GAB1(partially dephosphorylated)
PMID: 10734310

11. SHP2 dephosphorylates Tyr 992 on EGFR
Inputs: EGF-like ligands:p-6Y-EGFR:GRB2:p-5Y-GAB1:SHP2 [plasma membrane] + H2O [cytosol]
Outputs: EGF-like ligands:p-5Y-EGFR:GRB2:p-5Y-GAB1:SHP2 [plasma membrane] + Pi [cytosol]
Catalyst: EGF-like ligands:p-6Y-EGFR:GRB2:p-5Y-GAB1:SHP2 [plasma membrane], non-membrane spanning protein tyrosine phosphatase activity (active unit: PTPN11) (EC 3.1.3.48)
Where:
  EGF-like ligands:p-5Y-EGFR:GRB2:p-5Y-GAB1:SHP2 = complex of GRB2:p-5Y-GAB1,GRB2:p-5Y-GAB1:PIP3, EGF-like ligands:Phospho-EGFR (-Y1016) dimer, PTPN11
  EGF-like ligands:Phospho-EGFR (-Y1016) dimer = complex of 2 EGF-like ligands:Phospho-EGFR (- Y992)
  EGF-like ligands:Phospho-EGFR (- Y992) = complex of p-4Y-EGFR (Egfr), EGF-like ligands
  p-4Y-EGFR (Egfr): with O4'-phospho-L-tyrosine at 1092, O4'-phospho-L-tyrosine at 1172, O4'-phospho-L-tyrosine at 1197, O4'-phospho-L-tyrosine at 1110
PMID: 14560030

Members (16): Areg, Btc, Csk, Egf, Egfr, Ereg, Gab1, Grb2, Hbegf, Pag1, Pik3ca, Pik3r1, Ptpn11, Pxn, Src, Tgfa